Lysine biosynthesis in Selenomonas artemidis DSM 19719
Subsystem of EMBL GEMs Selenomonas artemidis DSM 19719, a genome-scale metabolic model of Selenomonas artemidis DSM 19719. It holds 3 reactions and 2 genes.
The model file names no subsystems; reactions are grouped by the subsystem or pathway that their identifiers have in BiGG, VMH, KEGG or MetaCyc, so a group may be only a fragment of its pathway.

- Acetyl-CoA + H2O + 2,3,4,5-Tetrahydrodipicolinate -> Coenzyme A + N-Acetyl-L-2-amino-6-oxopimelate in the cytosol. L-2,3,4,5-tetrahydrodipicolinate N2-acetyltransferase (EC 2.3.1.89), encoded by WP_026762374.1.
- L-Glutamate + N-Acetyl-L-2-amino-6-oxopimelate <-> 2-Oxoglutarate + N6-Acetyl-LL-2,6-diaminoheptanedioate in the cytosol. E N-acetyl-L,L-diaminopimelate aminotransferase (EC 2.6.1.-), encoded by WP_026761861.1.
- H2O + N6-Acetyl-LL-2,6-diaminoheptanedioate <-> LL-2,6-Diaminoheptanedioate + Acetate in the cytosol. N-acetyl-L,L-diaminopimelate deacetylase (EC 3.5.1.47), no gene assigned.

Genes: WP_026761861.1, WP_026762374.1